A KEGG organism pathway
Organism: Tepidimonas taiwanensis (Prokaryotes > Bacteria > Betaproteobacteria > Tepidimonas)
Projected from a reference pathway through KEGG orthologs, so not all of it need apply to this organism.

Genes
* LCC91_07085: TolC family outer membrane protein [K12340]
* gspD (LCC91_09410): type II secretion system secretin GspD [K02453]
* gspD (LCC91_10375): type II secretion system secretin GspD [K02453]
* LCC91_09360: hypothetical protein [K02452]
* gspF (LCC91_09420): type II secretion system inner membrane protein GspF [K02455]
* LCC91_10420: type II secretion system F family protein [K02455]
* gspG (LCC91_09370): type II secretion system major pseudopilin GspG [K02456]
* gspG (LCC91_10415): type II secretion system major pseudopilin GspG [K02456]
* LCC91_09375: prepilin-type N-terminal cleavage/methylation domain-containing protein [K02457]
* LCC91_10410: GspH/FimT family pseudopilin [K02457]
* LCC91_09380: type II secretion system protein GspI [K02458]
* LCC91_10405: type II secretion system GspH family protein [K02458]
* LCC91_09385: prepilin-type N-terminal cleavage/methylation domain-containing protein [K02459]
* LCC91_10400: prepilin-type N-terminal cleavage/methylation domain-containing protein [K02459]
* gspK (LCC91_09390): type II secretion system minor pseudopilin GspK [K02460]
* LCC91_10395: hypothetical protein [K02460]
* LCC91_09395: hypothetical protein [K02461]
* LCC91_10390: PilN domain-containing protein [K02461]
* LCC91_10385: type II secretion system protein M [K02462]
* tadA (LCC91_09415): Flp pilus assembly complex ATPase component TadA [K02454; EC 7.4.2.8]
* tadA (LCC91_10425): Flp pilus assembly complex ATPase component TadA [K02454; EC 7.4.2.8]
* secD (LCC91_12900): protein translocase subunit SecD [K03072]
* secF (LCC91_12905): protein translocase subunit SecF [K03074]
* secE (LCC91_13285): preprotein translocase subunit SecE [K03073]
* secG (LCC91_06520): preprotein translocase subunit SecG [K03075]
* secY (LCC91_12730): preprotein translocase subunit SecY [K03076]
* yajC (LCC91_12895): preprotein translocase subunit YajC [K03210]
* yidC (LCC91_13805): membrane protein insertase YidC [K03217]
* secA (LCC91_08030): preprotein translocase subunit SecA [K03070; EC 7.4.2.8]
* ftsY (LCC91_01630): signal recognition particle-docking protein FtsY [K03110]
* secB (LCC91_07185): protein-export chaperone SecB [K03071]
* ffh (LCC91_08750): signal recognition particle protein [K03106; EC 3.6.5.4]
* tatA (LCC91_10060): Sec-independent protein translocase subunit TatA [K03116]
* tatB (LCC91_10055): Sec-independent protein translocase protein TatB [K03117]
* tatC (LCC91_10050): twin-arginine translocase subunit TatC [K03118]

The pathway described above: Bacterial secretion system - Tepidimonas taiwanensis
KEGG pathway ttw03070
Class: Environmental Information Processing > Membrane transport
